Organism: Rattus norvegicus

Ligands in cell-cell communication lists:
Cadm3 (Cell adhesion molecule 3): listed by ConnectomeDB2025; inferred from the human pair; PMID 15741237
Cd96 (T-cell surface protein tactile): listed by ConnectomeDB2025; inferred from the human pair; PMID 30759143
[this receptor]: listed by ConnectomeDB2025; inferred from the human pair; PMID 12011057
Nectin3: listed by ConnectomeDB2025; inferred from the human pair; PMID 11544254, 12011057
Nectin4: listed by ConnectomeDB2025; inferred from the human pair; PMID 11544254, 12011057

Receptor: Nectin1